A KEGG organism pathway
Organism: Ruditapes philippinarum (Manila clam) (Eukaryotes > Animals > other Protostomes > Mollusks)
Projected from a reference pathway through KEGG orthologs, so not all of it need apply to this organism.

Interactions and regulation (reference wiring, genes placed by orthology)
  132747928 [PAN2] binds 132717201 [PAN3].
  132744958 [PABPC] binds 132742382 [TOB]/132756831 [TOB]/132759504 [TOB].
  132744958 [PABPC] activates 132717201 [PAN3] by binding.
  132744958 [PABPC] activates 132723411 [CNOT7_8]/132734154 [CNOT7_8].

Genes
  132757179: m7GpppX diphosphatase-like [K12584; EC 3.6.1.59]
  132712701: exosome complex component CSL4-like [K07573]
  132734436: exosome complex component CSL4-like [K07573]
  132712881: exosome complex component RRP4-like [K03679]
  132759005: LOW QUALITY PROTEIN: exosome complex component RRP4-like [K03679]
  132738977: exosome complex component RRP40-like [K03681]
  132747980: exosome complex component RRP40-like [K03681]
  132752127: exosome complex component RRP43-like [K12586]
  132745337: exosome complex component MTR3-like [K12587]
  132717980: exosome complex component RRP42-like [K12589]
  132755403: exosome complex component RRP41-like [K11600]
  132737954: exosome complex component RRP46-like [K12590]
  132751377: exosome complex component RRP45-like [K03678]
  132756291: exosome complex exonuclease RRP44-like [K12585; EC 3.1.13.-]
  132758536: exosome complex exonuclease RRP44-like [K12585; EC 3.1.13.-]
  132742249: exosome component 10-like [K12591; EC 3.1.13.-]
  132736108: nuclear nucleic acid-binding protein C1D-like [K12592]
  132750290: nuclear nucleic acid-binding protein C1D-like [K12592]
  132715334: M-phase phosphoprotein 6-like [K12593]
  132738915: M-phase phosphoprotein 6-like [K12593]
  132747609: LOW QUALITY PROTEIN: DIS3-like exonuclease 1 [K18681; EC 3.1.13.-]
  132739749: terminal nucleotidyltransferase 4B-like isoform X1 [K03514; EC 2.7.7.19]
  132755080: terminal nucleotidyltransferase 4B-like [K03514; EC 2.7.7.19]
  132738025: uncharacterized protein LOC132738025 isoform X1 [K12597]
  132727311: exosome RNA helicase MTR4-like [K12598; EC 5.6.2.6]
  132739732: superkiller complex protein 2-like [K12599; EC 5.6.2.6]
  132749631: tetratricopeptide repeat protein 37-like [K12600]
  132749632: tetratricopeptide repeat protein 37-like [K12600]
  132718401: LOW QUALITY PROTEIN: superkiller complex protein 8-like [K12602]
  132713552: uncharacterized protein LOC132713552 isoform X1 [K12603; EC 3.1.13.4]
  132721613: CCR4-NOT transcription complex subunit 1-like [K12604]
  132758125: CCR4-NOT transcription complex subunit 2-like [K12605]
  132758370: CCR4-NOT transcription complex subunit 3-like isoform X1 [K12580]
  132736097: CCR4-NOT transcription complex subunit 4-like isoform X1 [K10643; EC 2.3.2.27]
  132723411: CCR4-NOT transcription complex subunit 8-like [K12581]
  132734154: CCR4-NOT transcription complex subunit 7-like [K12581]
  132730182: CCR4-NOT transcription complex subunit 9-like [K12606]
  132721086: CCR4-NOT transcription complex subunit 10-like [K12607]
  132730684: ATP-dependent DNA/RNA helicase DHX36-like [K14442; EC 5.6.2.6]
  132726332: poly(A)-specific ribonuclease PNLDC1-like [K01148; EC 3.1.13.4]
  132728051: poly(A)-specific ribonuclease PNLDC1-like [K01148; EC 3.1.13.4]
  132729703: poly(A)-specific ribonuclease PNLDC1-like [K01148; EC 3.1.13.4]
  132751481: poly(A)-specific ribonuclease PARN-like [K01148; EC 3.1.13.4]
  132742382: protein BTG1-like [K14443]
  132756831: protein BTG2-like [K14443]
  132759504: protein Tob1-like [K14443]
  132744958: polyadenylate-binding protein 1A-like [K13126]
  132747928: PAN2-PAN3 deadenylation complex catalytic subunit PAN2-like [K12571; EC 3.1.13.4]
  132717201: PAN2-PAN3 deadenylation complex subunit pan3-like isoform X1 [K12572]
  132757523: m7GpppN-mRNA hydrolase-like [K12613; EC 3.6.1.62]
  132746410: ATP-dependent RNA helicase me31b-like [K12614; EC 5.6.2.7]
  132755008: enhancer of mRNA-decapping protein 3-like [K12615]
  132723292: LOW QUALITY PROTEIN: enhancer of mRNA-decapping protein 4-like [K12616]
  132721509: LOW QUALITY PROTEIN: 5'-3' exoribonuclease 1-like [K12618; EC 3.1.13.-]
  132721004: 5'-3' exoribonuclease 2-like [K12619; EC 3.1.13.-]
  132723837: 5'-3' exoribonuclease 2-like isoform X1 [K12619; EC 3.1.13.-]
  132742214: U8 snoRNA-decapping enzyme-like [K16855; EC 3.6.1.62, 3.6.1.64]
  132742215: U8 snoRNA-decapping enzyme-like [K16855; EC 3.6.1.62, 3.6.1.64]
  132733882: U6 snRNA-associated Sm-like protein LSm1 [K12620]
  132748249: U6 snRNA-associated Sm-like protein LSm2 [K12621]
  132730842: U6 snRNA-associated Sm-like protein LSm3 [K12622]
  132747779: U6 snRNA-associated Sm-like protein LSm4 [K12623]
  132750531: U6 snRNA-associated Sm-like protein LSm5 [K12624]
  132756608: U6 snRNA-associated Sm-like protein LSm5 [K12624]
  132715171: U6 snRNA-associated Sm-like protein LSm6 [K12625]
  132715260: U6 snRNA-associated Sm-like protein LSm6 [K12625]
  132751994: U6 snRNA-associated Sm-like protein LSm7 [K12626]
  132737411: U6 snRNA-associated Sm-like protein LSm8 [K12627]
  132726570: enolase-like [K01689; EC 4.2.1.11]
  132738328: polyribonucleotide nucleotidyltransferase 1, mitochondrial-like [K00962; EC 2.7.7.8]
  132715950: ATP-dependent DNA helicase RecQ-like [K03654; EC 5.6.2.4]
  132716695: putative ATP-dependent DNA helicase Q1 [K03654; EC 5.6.2.4]
  132719355: uncharacterized protein LOC132719355 [K03654; EC 5.6.2.4]
  132729963: uncharacterized protein LOC132729963 [K03654; EC 5.6.2.4]
  132733046: ATP-dependent DNA helicase RecQ-like [K03654; EC 5.6.2.4]
  132737158: uncharacterized protein LOC132737158 [K03654; EC 5.6.2.4]
  132742208: ATP-dependent DNA helicase RecQ-like [K03654; EC 5.6.2.4]
  132732296: ATP-dependent 6-phosphofructokinase, muscle type-like isoform X1 [K00850; EC 2.7.1.11]
  132715294: stress-70 protein, mitochondrial-like [K04043]
  132727322: 60 kDa heat shock protein, mitochondrial-like [K04077; EC 5.6.1.7]

Name of this pathway: RNA degradation - Ruditapes philippinarum (Manila clam)
KEGG pathway rphi03018
Class: Genetic Information Processing > Folding, sorting and degradation
